Glycine, serine and threonine metabolism in Actinomadura madurae DSM 43067
Subsystem of EMBL GEMs Actinomadura madurae DSM 43067, a genome-scale metabolic model of Actinomadura madurae DSM 43067. It holds 4 reactions and 7 genes.
The model file names no subsystems; reactions are grouped by the subsystem or pathway that their identifiers have in BiGG, VMH, KEGG or MetaCyc, so a group may be only a fragment of its pathway.

reaction | equation | compartment | EC | gene rule | PMID
Betaine-aldehyde dehydrogenase | Betaine aldehyde + H2O + NAD+ => Glycine betaine + 2 H+ + NADH | cytosol | 1.2.1.8 | WP_021593721.1 or K8Z49_RS17900 [WP_021594005_1] or WP_075023250.1 or K8Z49_RS36330 [WP_075024721_1] | -
L-cysteine | Hydrogen sulfide + L-Serine => L-Cysteine + H2O | cytosol | 4.2.1.22 | WP_021592612.1 | -
Glycine-cleavage complex | Glycine + H+ + Lipoylprotein => CO2 + S Aminomethyldihydrolipoylprotein | cytosol | 1.4.4.2 | WP_075021814.1 | -
SER AL | L-Serine => H+ + Pyruvate + Ammonia | cytosol | 4.3.1.19 | WP_021593177.1 | -

Genes: WP_021593721.1, K8Z49_RS17900, WP_075023250.1, K8Z49_RS36330, WP_021592612.1, WP_075021814.1, WP_021593177.1